Pathway: Other glycan degradation - Vibrio qinghaiensis
KEGG pathway vqi00511
Organism: Vibrio qinghaiensis (Prokaryotes > Bacteria > other Gammaproteobacteria > Vibrio)
Projected from a reference pathway through KEGG orthologs, so not all of it need apply to this organism.
Class: Metabolism > Glycan biosynthesis and metabolism

[Genes]
- CCZ37_02665: beta-hexosaminidase [K12373; EC 3.2.1.52]
- CCZ37_09715: beta-N-acetylhexosaminidase [K12373; EC 3.2.1.52]
